Biotin biosynthesis in Pleionea mediterranea

Class: Cofactor biosynthesis. Proteins placed by automatic annotation (unreviewed entries).

Sub-pathway: 7,8-diaminononanoate from 8-amino-7-oxononanoate (SAM route)
Step 1 of 1: adenosylmethionine--8-amino-7-oxononanoate transaminase (EC 2.6.1.62). Genes: bioA (C8D97_104129, A0A316FW33)
  (8S)-8-amino-7-oxononanoate + S-adenosyl-L-methionine = S-adenosyl-4-methylsulfanyl-2-oxobutanoate + (7R,8S)-7,8-diammoniononanoate [RHEA:16861]

Sub-pathway: biotin from 7,8-diaminononanoate
Step 1 of 2: dethiobiotin synthase (EC 6.3.3.3). Genes: bioD (C8D97_10579, A0A316FSU2)
  (7R,8S)-7,8-diammoniononanoate + CO2 + ATP = (4R,5S)-dethiobiotin + ADP + phosphate + 3 H(+) [RHEA:15805]
Step 2 of 2: biotin synthase (EC 2.8.1.6). Genes: bioB (C8D97_10583, A0A316FSM0)
  (4R,5S)-dethiobiotin + (sulfur carrier)-SH + 2 reduced [2Fe-2S]-[ferredoxin] + 2 S-adenosyl-L-methionine = (sulfur carrier)-H + biotin + 2 5'-deoxyadenosine + 2 L-methionine + 2 oxidized [2Fe-2S]-[ferredoxin] [RHEA:22060]

Not placed at a step:
Member: malonyl-[acyl-carrier protein] O-methyltransferase (EC 2.1.1.197). Genes: bioC (C8D97_10580, A0A316FUK4)
  malonyl-[ACP] + S-adenosyl-L-methionine = malonyl-[ACP] methyl ester + S-adenosyl-L-homocysteine [RHEA:17105]
Member: pimeloyl-[acyl-carrier protein] methyl ester esterase (EC 3.1.1.85). Genes: bioH (C8D97_10581, A0A316FVS1)
  6-carboxyhexanoyl-[ACP] methyl ester + H2O = 6-carboxyhexanoyl-[ACP] + methanol + H(+) [RHEA:42700]
